Organism: Glossina austeni. Proteins placed by automatic annotation (unreviewed entries).

Member: trehalose-phosphatase (EC 3.1.3.12). Genes: GAUT051160 (A0A1A9VXW6), GAUT051161 (A0A1A9VXW7)
  alpha,alpha-trehalose 6-phosphate + H2O = alpha,alpha-trehalose + phosphate [RHEA:23420]

Pathway: trehalose biosynthesis (glycan biosynthesis) in Glossina austeni.
